Organism: Triticum turgidum
Source: MapMan bin assignment (PLAZA 5.0)

Genes assigned to this bin (2):
- TRITD7Av1G036750
- TRITD7Bv1G008650

MapMan bin: Multi-process regulation > UPR (Unfolded Protein Response) signalling > S1P/S2P-bZIP17/28 pathway > transcription factor protease (S1P)
Identifier: 27.11.2.1
Parent bin: Multi-process regulation > UPR (Unfolded Protein Response) signalling > S1P/S2P-bZIP17/28 pathway
